Homologous recombination - Amycolatopsis cynarae
KEGG pathway acyn03440
Organism: Amycolatopsis cynarae (Prokaryotes > Bacteria > Actinomycetota > Amycolatopsis)
Genes are placed on KEGG's reference pathway by orthology. The organism may not use every step.
Only part of this genome's gene assignments is listed here.
Class: Genetic Information Processing > Replication and repair

Genes
- ruvC (ORV05_21045): crossover junction endodeoxyribonuclease RuvC [K01159; EC 3.1.21.10]
- dnaB (ORV05_33050): replicative DNA helicase [K02314; EC 5.6.2.3]
- dnaG (ORV05_23735): DNA primase [K02316; EC 2.7.7.101]
- polA (ORV05_20530): DNA polymerase I [K02335; EC 2.7.7.7]
- dnaE (ORV05_05465): DNA polymerase III subunit alpha [K02337; EC 2.7.7.7]
- dnaN (ORV05_32835): DNA polymerase III subunit beta [K02338; EC 2.7.7.7]
- holA (ORV05_24160): DNA polymerase III subunit delta [K02340; EC 2.7.7.7]
- ruvB (ORV05_21035): holliday junction DNA helicase RuvB [K03551; EC 5.6.2.4]
- recA (ORV05_06205): recombination protein RecA [K03553]
- recO (ORV05_23860): DNA repair protein RecO (recombination protein O) [K03584]
- recF (ORV05_32825): DNA replication and repair protein RecF [K03629]
- recN (ORV05_09795): DNA repair protein RecN (Recombination protein N) [K03631]
- recG (ORV05_25275): ATP-dependent DNA helicase RecG [K03655; EC 5.6.2.4]
- ORV05_25905: TetR family transcriptional regulator [K03655; EC 5.6.2.4]
- ORV05_27985: ATP-dependent DNA helicase UvrD2 [K03657; EC 5.6.2.4]
- pcrA (ORV05_29755): DNA helicase PcrA [K03657; EC 5.6.2.4]
